Organism: Oropetium thomaeum
Source: OthomaeumCyc enzyme list, placed on PMN pathways by enzyme name (computationally predicted pathway/genome database)

Reaction steps:
1. a [biotin carboxyl-carrier protein]-L-lysine + biotin + ATP => diphosphate + AMP + a [biotin carboxyl-carrier protein]-N6-biotinyl-L-lysine + H+ (EC 6.3.4.15)
   enzyme: biotin-[acetyl-CoA-carboxylase] ligase, encoded by Oropetium_20150105_26887, Oropetium_20150105_14423
2. 2 [biotin carboxyl-carrier protein]-N6-biotinyl-L-lysine => a [biotin carboxyl-carrier-protein dimer]-N6-biotinyl-L-lysine (spontaneous)
3. a [biotin carboxyl-carrier-protein dimer]-N6-biotinyl-L-lysine + hydrogen carbonate + ATP => phosphate + a [carboxyl-carrier protein dimer]-N6-carboxybiotinyl-L-lysine + ADP + H+ (EC 6.3.4.14)
   enzyme: biotin carboxylase, encoded by Oropetium_20150105_21075, Oropetium_20150105_26625
   follows step 4
4. acetyl-CoA + a [carboxyl-carrier protein dimer]-N6-carboxybiotinyl-L-lysine => malonyl-CoA + a [biotin carboxyl-carrier-protein dimer]-N6-biotinyl-L-lysine (EC 2.1.3.15)
   no enzyme is linked to this step in the database

Genes (4): Oropetium_20150105_26887, Oropetium_20150105_14423, Oropetium_20150105_21075, Oropetium_20150105_26625

This is the pathway biotin-carboxyl carrier protein assembly

Identifier: PWY0-1264
Synonyms: BCCP assembly; [biotin-carboxyl carrier protein]
Pathway class: Generation of Precursor Metabolites and Energy
Linked pathways: acetyl-CoA -> pyruvate decarboxylation to acetyl CoA; malonyl-CoA -> fatty acid biosynthesis initiation I
Evidence in the reference record: experimental

Summary (from the reference record of this pathway):
General Background Biotin-dependent carboxylases constitute a group of enzymes with many common features in structure and mechanism. These enzymes have been identified in prokaryotic and eukaryotic organisms. Some members of this family include acetyl-CoA carboxylase, propionyl-CoA carboxylase, pyruvate decarboxylase and the Propionibacterium freudenreichii transcarboxylase [PMID 8366018]. These enzymes are involved in various metabolic reactions such as lipogenesis, gluconeogenesis, and amino acid metabolism. Another group of bioin-dependent enzymes are the decarboxylases mediating sodium transport [PMID 2896195] (for an example, see biotin-dependent malonate decarboxylase from Malonomonas rubra). The different biotin-dependent enzymes have different architectures in different organisms. For example, eukaryotic acetyl-CoA carboxylases contain three functional modules in one large polypeptide (biotin carboxylase/biotin-carboxyl-carrier protein/carboxyltransferase), eukaryotic propionyl-CoA-carboxylases and bifunctional acetyl/propionyl-CoA carboxylases of Mycobacteria are composed of a coupled biotin carboxylase/biotin-carboxyl-carrier protein polypeptide and separate carboxyltransferase proteins, while all the subunits of Escherichia coli acetyl-CoA carboxylase exist as single proteins [PMID 8102604, 7909542, 8772169]. About This Pathway The enzyme acetyl-CoA carboxylase is one of the key enzymes in the biosynthesis of fatty acids (see superpathway of fatty acid biosynthesis initiation (E. coli)). The Escherichia coli K-12 enzyme complex is composed of two catalytic units and one carrier protein, encoded by four different genes. The catalytic units are biotin carboxylase (BC), a homodimer encoded by the accC gene, and acetyl-CoA carboxylase (ACCT), an α2β2 tetramer, encoded by the accA and accD genes. The carrier protein is the biotin carboxyl carrier protein (BCCP), a homodimer encoded by the accB gene. The BCCP monomer is biotinylated by the enzyme biotin-[acetyl-CoA-carboxylase] ligase. Following dimerization of the biotinylated monomers, biotin carboxylase (BC) catalyzes the addition of CO2 to the carrier protein dimer, forming a carboxylated-biotinylated [BCCP dimer] (carboxy-BCCP). a carboxylated-biotinylated [BCCP dimer] in turn is the substrate for ACCT, which transfers the carboxy group to acetyl-CoA, resulting in the formation of malonyl-CoA and the regeneration of biotin carboxyl carrier protein (dimer). Both biotinylation and carboxylation of the carrier protein require ATP, while the last step, transfer of the carboxy group to acetyl-CoA, does not [PMID 15749055]. The pathway has been summarized by the EC reaction 6.4.1.2, as follows: ATP + acetyl-CoA + hydrogencarbonate → malonyl-CoA + ADP + phosphate + H+
